Organism: Thermoanaerobacter thermocopriae. Proteins placed by automatic annotation (unreviewed entries).

Sub-pathway: CDP-diacylglycerol from sn-glycerol 3-phosphate
Step 3 of 3: phosphatidate cytidylyltransferase (EC 2.7.7.41). Genes: Thit_1197 (D3T2K9)
  a 1,2-diacyl-sn-glycero-3-phosphate + CTP + H(+) = a CDP-1,2-diacyl-sn-glycerol + diphosphate [RHEA:16229]

Pathway: CDP-diacylglycerol biosynthesis (phospholipid metabolism) in Thermoanaerobacter thermocopriae.
